Galactose metabolism - Deinococcus maricopensis
KEGG pathway dmr00052
Organism: Deinococcus maricopensis (Prokaryotes > Bacteria > Deinococcota > Deinococcus)
Genes are placed on KEGG's reference pathway by orthology. The organism may not use every step.
Class: Metabolism > Carbohydrate metabolism

[Galactose degradation, Leloir pathway, galactose => alpha-D-glucose-1P (module M00632, complete in this genome)]
Step 1: D-Galactose <=> alpha-D-Galactose (R10619, EC 5.1.3.3). Catalysed by aldose 1-epimerase: Deima_2548, Deima_1138.
Step 2: alpha-D-Galactose => alpha-D-Galactose 1-phosphate. ATP + alpha-D-Galactose <=> ADP + alpha-D-Galactose 1-phosphate (R01092, EC 2.7.1.6). Catalysed by galactokinase: Deima_1380.
Step 3: alpha-D-Galactose 1-phosphate + UDP-glucose <=> UDP-alpha-D-galactose + D-Glucose 1-phosphate. UDP-glucose + alpha-D-Galactose 1-phosphate <=> D-Glucose 1-phosphate + UDP-alpha-D-galactose (R00955, EC 2.7.7.12). Catalysed by UDPglucose--hexose-1-phosphate uridylyltransferase: Deima_1381.
Step 4: UDP-alpha-D-galactose <=> UDP-glucose. UDP-glucose <=> UDP-alpha-D-galactose (R00291, EC 5.1.3.2). Catalysed by UDP-glucose 4-epimerase: Deima_2748.

[Further reactions]
- UDP-alpha-D-galactose <=> UDP-alpha-D-galactofuranose (R00505, EC 5.4.99.9). Catalysed by UDP-galactopyranose mutase: Deima_1467.
- D-Tagatose 6-phosphate <=> D-Tagatose 1,6-bisphosphate. D-Tagatose 6-phosphate + ATP <=> D-Tagatose 1,6-bisphosphate + ADP (R03236, EC 2.7.1.11). Catalysed by 6-phosphofructokinase 1: Deima_0485.
- D-Tagatose 6-phosphate <=> D-Tagatose 1,6-bisphosphate. CTP + D-Tagatose 6-phosphate <=> CDP + D-Tagatose 1,6-bisphosphate (R03237, EC 2.7.1.11). Catalysed by 6-phosphofructokinase 1: Deima_0485.
- D-Tagatose 6-phosphate <=> D-Tagatose 1,6-bisphosphate. UTP + D-Tagatose 6-phosphate <=> UDP + D-Tagatose 1,6-bisphosphate (R03238, EC 2.7.1.11). Catalysed by 6-phosphofructokinase 1: Deima_0485.
- D-Tagatose 6-phosphate <=> D-Tagatose 1,6-bisphosphate. ITP + D-Tagatose 6-phosphate <=> IDP + D-Tagatose 1,6-bisphosphate (R03239, EC 2.7.1.11). Catalysed by 6-phosphofructokinase 1: Deima_0485.
- alpha-D-Glucose <=> alpha-D-Glucose 6-phosphate. ATP + alpha-D-Glucose <=> ADP + alpha-D-Glucose 6-phosphate (R01786, EC 2.7.1.2). Catalysed by glucokinase: Deima_2984.
- Sucrose => D-Glucose + D-Fructose. Sucrose + H2O <=> D-Fructose + D-Glucose (R00801, EC 3.2.1.20). Catalysed by alpha-glucosidase: Deima_1399, Deima_2828, Deima_3095.
- D-Glucose 1-phosphate <=> alpha-D-Glucose 6-phosphate (R00959, EC 5.4.2.2). Catalysed by phosphoglucomutase: Deima_1394.

[Compounds on the reference map, across all species]
UDP-glucose; D-Glucose; UDP-alpha-D-galactose; D-Fructose 6-phosphate; Sucrose; D-Fructose; D-Glucose 1-phosphate; Glycerone phosphate; Glycerol; D-Glyceraldehyde 3-phosphate; D-Galactose; myo-Inositol; D-Mannose; Lactose; alpha-D-Glucose; alpha-D-Galactose 1-phosphate; Raffinose; D-Glyceraldehyde; alpha-D-Glucose 6-phosphate; D-Sorbitol; D-Tagatose; D-Galactonate; alpha-D-Galactose; D-Tagatose 6-phosphate; D-Galactose 6-phosphate; N-Acetyl-D-galactosamine; 2-Dehydro-3-deoxy-D-galactonate; alpha-D-Galactosyl-(1->3)-1D-myo-inositol; 2-Dehydro-3-deoxy-6-phospho-D-galactonate; Stachyose; Galactitol; D-Galactosamine; D-Galactono-1,5-lactone; D-Galactono-1,4-lactone; UDP-alpha-D-galactofuranose; D-Tagatose 1,6-bisphosphate; Lactose 6'-phosphate; Melibiitol; Epimelibiose; 3-beta-D-Galactosyl-sn-glycerol; Melibiose; D-Gal alpha 1->6D-Gal alpha 1->6D-Glucose; Galactan; Galactitol 1-phosphate; N-Acetyl-D-galactosamine 6-phosphate; D-Galactosamine 6-phosphate

[Modules complete in this genome]
- Galactose degradation, Leloir pathway, galactose => alpha-D-glucose-1P (M00632)
- UDP-Gal biosynthesis, Gal => UDP-Gal (M00554)
- UDP-Galf biosynthesis, UDP-Glc => UDP-Galf (M01004)

[Related pathways]
- Glycolysis / Gluconeogenesis; Pentose phosphate pathway; Pentose and glucuronate interconversions; Fructose and mannose metabolism; Amino sugar and nucleotide sugar metabolism
